# Biotin metabolism - Clavibacter capsici
KEGG pathway ccap00780
Organism: Clavibacter capsici (Prokaryotes > Bacteria > Actinomycetota > Clavibacter)
Derived from the reference map by orthology, which does not show that the pathway is active here.
Class: Metabolism > Metabolism of cofactors and vitamins

Reactions
  Malonyl-[acp] methyl ester => 3-Ketoglutaryl-[acp] methyl ester. Malonyl-[acp] methyl ester + Malonyl-[acyl-carrier protein] <=> 3-Ketoglutaryl-[acp] methyl ester + CO2 + Acyl-carrier protein (R10115, EC 2.3.1.179). Catalysed by 3-oxoacyl-[acyl-carrier-protein] synthase II: AES38_07780.
  3-Ketoglutaryl-[acp] methyl ester => 3-Hydroxyglutaryl-[acp] methyl ester. 3-Ketoglutaryl-[acp] methyl ester + NADPH + H+ <=> 3-Hydroxyglutaryl-[acp] methyl ester + NADP+ (R10116, EC 1.1.1.100). Catalysed by 3-oxoacyl-[acyl-carrier protein] reductase: AES38_01715, AES38_05300, AES38_05305, AES38_08700.
  Glutaryl-[acp] methyl ester => 3-Ketopimeloyl-[acp] methyl ester. Glutaryl-[acp] methyl ester + Malonyl-[acyl-carrier protein] <=> 3-Ketopimeloyl-[acp] methyl ester + CO2 + Acyl-carrier protein (R10119, EC 2.3.1.179). Catalysed by 3-oxoacyl-[acyl-carrier-protein] synthase II: AES38_07780.
  3-Ketopimeloyl-[acp] methyl ester => 3-Hydroxypimeloyl-[acp] methyl ester. 3-Ketopimeloyl-[acp] methyl ester + NADPH + H+ <=> 3-Hydroxypimeloyl-[acp] methyl ester + NADP+ (R10120, EC 1.1.1.100). Catalysed by 3-oxoacyl-[acyl-carrier protein] reductase: AES38_01715, AES38_05300, AES38_05305, AES38_08700.
  Biotin => Biotinyl-5'-AMP. ATP + Biotin <=> Diphosphate + Biotinyl-5'-AMP (R01074, EC 6.3.4.15). Catalysed by BirA family transcriptional regulator, biotin operon repressor / biotin---[acetyl-CoA-carboxylase] ligase: AES38_04545.
  Biotinyl-5'-AMP => Holo-[carboxylase]. Biotinyl-5'-AMP + Apo-[carboxylase] <=> AMP + Holo-[carboxylase] (R05145, EC 6.3.4.15). Catalysed by BirA family transcriptional regulator, biotin operon repressor / biotin---[acetyl-CoA-carboxylase] ligase: AES38_04545.
